Organism: Cicer arietinum
Source: PlantRegMap
Method: promoter scan with the factor's binding motif, no further support

Genes with the motif in their promoter (443):
AP2, LOC101488358, LOC101488373, LOC101488408, LOC101488506, LOC101488587, LOC101488621, LOC101488759, LOC101488765, LOC101488803, LOC101488848, LOC101488877, LOC101488964, LOC101489006, LOC101489056, LOC101489097, LOC101489445, LOC101489629, LOC101489753, LOC101489928, LOC101490064, LOC101490077, LOC101490082, LOC101490143, LOC101490175,
LOC101490245, LOC101490262, LOC101490386, LOC101490811, LOC101490871, LOC101490987, LOC101490989, LOC101490996, LOC101491010, LOC101491052, LOC101491233, LOC101491237, LOC101491243, LOC101491319, LOC101491334, LOC101491529, LOC101491578, LOC101491596, LOC101491629, LOC101491731, LOC101491742, LOC101491743, LOC101491794, LOC101491912, LOC101491954,
LOC101492009, LOC101492128, LOC101492168, LOC101492201, LOC101492263, LOC101492278, LOC101492432, LOC101492470, LOC101492526, LOC101492555, LOC101492755, LOC101492886, LOC101492911, LOC101493008, LOC101493129, LOC101493301, LOC101493330, LOC101493498, LOC101493555, LOC101493636, LOC101493711, LOC101493715, LOC101493896, LOC101494016, LOC101494062,
LOC101494127, LOC101494208, LOC101494210, LOC101494212, LOC101494233, LOC101494260, LOC101494267, LOC101494330, LOC101494547, LOC101494786, LOC101494794, LOC101494844, LOC101494933, LOC101494945, LOC101494947, LOC101494964, LOC101494974, LOC101495004, LOC101495071, LOC101495133, LOC101495281, LOC101495350, LOC101495379, LOC101495416, LOC101495557,
LOC101495663, LOC101495721, LOC101495731, LOC101495793, LOC101496227, LOC101496262, LOC101496294, LOC101496476, LOC101496503, LOC101496726, LOC101496753, LOC101496783, LOC101496911, LOC101496922, LOC101496951, LOC101497080, LOC101497120, LOC101497125, LOC101497169, LOC101497213, LOC101497222, LOC101497262, LOC101497277, LOC101497300, LOC101497309,
LOC101497367, LOC101497420, LOC101497475, LOC101497514, LOC101497759, LOC101497763, LOC101497773, LOC101497915, LOC101497921, LOC101498148, LOC101498266, LOC101498379, LOC101498699, LOC101498782, LOC101499114, LOC101499173, LOC101499209, LOC101499463, LOC101499485, LOC101499514, LOC101499517, LOC101499523, LOC101499557, LOC101499615, LOC101499621,
LOC101499780, LOC101499821, LOC101499951, LOC101500062, LOC101500154, LOC101500191, LOC101500201, LOC101500255, LOC101500258, LOC101500351, LOC101500428, LOC101500432, LOC101500489, LOC101500493, LOC101500567, LOC101500721, LOC101500796, LOC101500813, LOC101500874, LOC101500883, LOC101500986, LOC101501048, LOC101501105, LOC101501321, LOC101501391,
LOC101501483, LOC101501558, LOC101501599, LOC101501826, LOC101501829, LOC101502013, LOC101502203, LOC101502241, LOC101502279, LOC101502336, LOC101502389, LOC101502484, LOC101502544, LOC101502645, LOC101502858, LOC101502932, LOC101503075, LOC101503081, LOC101503135, LOC101503233, LOC101503246, LOC101503295, LOC101503306, LOC101503313, LOC101503643,
LOC101503705, LOC101503743, LOC101503845, LOC101503943, LOC101503967, LOC101504171, LOC101504371, LOC101504388, LOC101504435, LOC101504478, LOC101504508, LOC101504647, LOC101504728, LOC101504733, LOC101504811, LOC101504816, LOC101504873, LOC101504906, LOC101504954, LOC101505052, LOC101505149, LOC101505225, LOC101505271, LOC101505344, LOC101505372,
LOC101505458, LOC101505536, LOC101505581, LOC101505673, LOC101505683, LOC101505771, LOC101505786, LOC101505874, LOC101505930, LOC101505987, LOC101506075, LOC101506203, LOC101506216, LOC101506270, LOC101506384, LOC101506429, LOC101506491, LOC101506511, LOC101506594, LOC101506813, LOC101506856, LOC101506865, LOC101506989, LOC101507028, LOC101507172,
LOC101507247, LOC101507260, LOC101507274, LOC101507283, LOC101507287, LOC101507393, LOC101507456, LOC101507469, LOC101507522, LOC101507583, LOC101507589, LOC101507654, LOC101508041, LOC101508191, LOC101508226, LOC101508250, LOC101508318, LOC101508356, LOC101508405, LOC101508485, LOC101508622, LOC101508623, LOC101508713, LOC101508756, LOC101508761,
LOC101508815, LOC101508917, LOC101508978, LOC101509006, LOC101509092, LOC101509126, LOC101509135, LOC101509172, LOC101509185, LOC101509273, LOC101509571, LOC101509655, LOC101509665, LOC101509747, LOC101509823, LOC101509868, LOC101510099, LOC101510159, LOC101510211, LOC101510269, LOC101510294, LOC101510479, LOC101510499, LOC101510548, LOC101510591,
LOC101510634, LOC101510660, LOC101510666, LOC101510671, LOC101510738, LOC101510769, LOC101510873, LOC101510893, LOC101510921, LOC101510937, LOC101511011, LOC101511053, LOC101511168, LOC101511294, LOC101511350, LOC101511390, LOC101511485, LOC101511556, LOC101511753, LOC101511796, LOC101511844, LOC101512078, LOC101512115, LOC101512161, LOC101512183,
LOC101512201, LOC101512237, LOC101512257, LOC101512627, LOC101512771, LOC101512773, LOC101512831, LOC101512852, LOC101512858, LOC101513061, LOC101513081, LOC101513084, LOC101513094, LOC101513197, LOC101513218, LOC101513251, LOC101513391, LOC101513416, LOC101513421, LOC101513456, LOC101513569, LOC101513624, LOC101513627, LOC101513729, LOC101513759,
LOC101513943, LOC101514143, LOC101514394, LOC101514409, LOC101514562, LOC101514672, LOC101514788, LOC101514812, LOC101514883, LOC101514919, LOC101514995, LOC101514996, LOC101515306, LOC101515342, LOC101515370, LOC101515377, LOC101515382, LOC101515487, LOC101515591, LOC101515620, LOC101515689, LOC101515708, LOC101515709, LOC101515717, LOC105851090,
LOC105851134, LOC105851147, LOC105851154, LOC105851220, LOC105851285, LOC105851350, LOC105851364, LOC105851376, LOC105851420, LOC105851443, LOC105851446, LOC105851470, LOC105851562, LOC105851566, LOC105851581, LOC105851595, LOC105851615, LOC105851630, LOC105851687, LOC105851694, LOC105851708, LOC105851739, LOC105851740, LOC105851801, LOC105851830,
LOC105851836, LOC105851860, LOC105851925, LOC105851962, LOC105852061, LOC105852100, LOC105852169, LOC105852170, LOC105852181, LOC105852220, LOC105852236, LOC105852324, LOC105852353, LOC105852370, LOC105852380, LOC105852381, LOC105852404, LOC105852442, LOC105852477, LOC105852486, LOC105852535, LOC105852553, LOC105852688, LOC105852706, LOC105852757,
LOC105852769, LOC105852807, LOC105852852, LOC105852853, LOC105852894, LOC105852898, LOC105852899, LOC105853020, LOC105853025, LOC105853091, LOC105853093, TRNAP-UGG, TRNAS-AGA, TRNAS-UGA, TRNAV-AAC, UGT88E7, UGT89F1, UGT92G3

Regulon: LOC101511871 targets
Product: dehydration-responsive element-binding protein 1D
